Target: H1.8
Organism: Mus musculus (translated from human by orthology)
Identifier: Q8VIK3
Protein name: Histone H1.8

Regulation collected from pathway and interaction resources:
Ar (Androgen receptor) regulates transcription of H1.8 [HTRIdb; PMID 20610535]